A KEGG organism pathway
Organism: Mycobacterium mantenii (Prokaryotes > Bacteria > Actinomycetota > Mycobacterium)
The steps and any description are KEGG's general ones. This genome's genes are matched to them by orthology.

[Reaction sequence 1 (genes listed for only part of it)]
1. Cyclohexane-1-carboxylate => Cyclohexane-1-carbonyl-CoA. Cyclohexane-1-carboxylate + CoA + ATP <=> Cyclohexane-1-carbonyl-CoA + AMP + Diphosphate (R05620, EC 6.2.1.-). Catalysed by cyclohexanecarboxylate-CoA ligase: MMAN_41650, ydiD (MMAN_42640).
2. Cyclohexane-1-carbonyl-CoA => Cyclohex-1-ene-1-carbonyl-CoA. Reaction R05619. No gene is listed for this step.
3. Cyclohex-1-ene-1-carbonyl-CoA => 2-Hydroxycyclohexane-1-carbonyl-CoA. Reaction R05600. No gene is listed for this step.
4. 2-Hydroxycyclohexane-1-carbonyl-CoA => 2-Oxocyclohexane-1-carbonyl-CoA. 2-Hydroxycyclohexane-1-carbonyl-CoA + NAD+ <=> 2-Oxocyclohexane-1-carbonyl-CoA + NADH + H+ (R05582, EC 1.1.1.-). Catalysed by 2-hydroxycyclohexanecarboxyl-CoA dehydrogenase: MMAN_21820, MMAN_22410, MMAN_45880, MMAN_51090, fabG_2 (MMAN_57350).
5. 2-Oxocyclohexane-1-carbonyl-CoA => Pimeloyl-CoA. 2-Oxocyclohexane-1-carbonyl-CoA + H2O <=> Pimeloyl-CoA (R05592, EC 3.1.2.-). Catalysed by 2-ketocyclohexanecarboxyl-CoA hydrolase: menB_2 (MMAN_42660).

[Further reactions]
* 2-Oxo-2,3-dihydrofuran-5-acetate => 3-Oxoadipate. 2-Oxo-2,3-dihydrofuran-5-acetate + H2O <=> 3-Oxoadipate (R02991, EC 3.1.1.24). Catalysed by 3-oxoadipate enol-lactonase: MMAN_36800.
* Cyclohexane-1-carboxylate => trans-4-Hydroxycyclohexanecarboxylate. Cyclohexane-1-carboxylate + 2 Reduced ferredoxin + Oxygen + 2 H+ <=> trans-4-Hydroxycyclohexanecarboxylate + 2 Oxidized ferredoxin + H2O (R13327, EC 1.14.15.40). Catalysed by 3-phenylpropionate/trans-cinnamate dioxygenase ferredoxin reductase component: MMAN_12160, hcaD (MMAN_42180), MMAN_55680.
* 2-Hydroxy-2,4-pentadienoate => 4-Hydroxy-2-oxopentanoate. 2-Hydroxy-2,4-pentadienoate + H2O <=> 4-Hydroxy-2-oxopentanoate (R02601, EC 4.2.1.80). Catalysed by 2-keto-4-pentenoate hydratase: hsaE (MMAN_48310).
* 4-Hydroxy-2-oxopentanoate => Acetaldehyde + Pyruvate. Acetaldehyde + Pyruvate <=> 4-Hydroxy-2-oxopentanoate (R00750, EC 4.1.3.39). Catalysed by 4-hydroxy 2-oxovalerate aldolase: bphI-2 (MMAN_48330).
* Acetaldehyde <=> Acetyl-CoA. Acetaldehyde + CoA + NAD+ <=> Acetyl-CoA + NADH + H+ (R00228, EC 1.2.1.10). Catalysed by acetaldehyde dehydrogenase: MMAN_48320.
* 2-Hydroxymuconate semialdehyde => 2-Hydroxymuconate. 2-Hydroxymuconate semialdehyde + NAD+ + H2O <=> 2-Hydroxymuconate + NADH + H+ (R02762, EC 1.2.1.85). Catalysed by aminomuconate-semialdehyde/2-hydroxymuconate-6-semialdehyde dehydrogenase: MMAN_42260.
* 2-Hydroxymuconate <=> gamma-Oxalocrotonate (R03966, EC 5.3.2.6). Catalysed by 4-oxalocrotonate tautomerase: MMAN_42250.
* gamma-Oxalocrotonate => 2-Hydroxy-2,4-pentadienoate. gamma-Oxalocrotonate <=> 2-Hydroxy-2,4-pentadienoate + CO2 (R02602, EC 4.1.1.77). Catalysed by 2-oxo-3-hexenedioate decarboxylase: MMAN_42240.
* 3-Oxoadipyl-CoA => Succinyl-CoA + Acetyl-CoA. Succinyl-CoA + Acetyl-CoA <=> CoA + 3-Oxoadipyl-CoA (R00829, EC 2.3.1.16). Catalysed by acetyl-CoA acyltransferase: ltp1 (MMAN_02870), MMAN_28140, MMAN_28420, fadA6 (MMAN_48090), MMAN_48210, MMAN_50710.
* 3,4-Dihydroxybenzoate => 3-Carboxy-cis,cis-muconate. 3,4-Dihydroxybenzoate + Oxygen <=> 3-Carboxy-cis,cis-muconate (R01631, EC 1.13.11.3). Catalysed by protocatechuate 3,4-dioxygenase, alpha subunit: MMAN_05020; protocatechuate 3,4-dioxygenase, beta subunit: pcaH (MMAN_05010).
* 3-Carboxy-cis,cis-muconate => 2-Carboxy-2,5-dihydro-5-oxofuran-2-acetate. 2-Carboxy-2,5-dihydro-5-oxofuran-2-acetate <=> 3-Carboxy-cis,cis-muconate (R03307, EC 5.5.1.2). Catalysed by 3-carboxy-cis,cis-muconate cycloisomerase: pcaB (MMAN_05030).
* 2-Carboxy-2,5-dihydro-5-oxofuran-2-acetate <=> 2-Oxo-2,3-dihydrofuran-5-acetate. 2-Carboxy-2,5-dihydro-5-oxofuran-2-acetate <=> 2-Oxo-2,3-dihydrofuran-5-acetate + CO2 (R03470, EC 4.1.1.44). Catalysed by 4-carboxymuconolactone decarboxylase: pcaC_1 (MMAN_04110), MMAN_22560, pcaC_3 (MMAN_49070), pcaC_4 (MMAN_50990), MMAN_57390.
* Pimeloyl-CoA => 6-Carboxyhex-2-enoyl-CoA. Pimeloyl-CoA + NAD+ <=> 6-Carboxyhex-2-enoyl-CoA + NADH + H+ (R05311, EC 1.3.1.62). Catalysed by pimeloyl-CoA dehydrogenase large subunit: MMAN_23380; pimeloyl-CoA dehydrogenase small subunit: MMAN_23390.
* 3-Hydroxypimeloyl-CoA => 3-Oxopimeloyl-CoA. 3-Hydroxypimeloyl-CoA + NAD+ <=> 3-Oxopimeloyl-CoA + NADH + H+ (R05305, EC 1.1.1.35). Catalysed by 3-hydroxyacyl-CoA dehydrogenase / enoyl-CoA hydratase / 3-hydroxybutyryl-CoA epimerase: MMAN_51450.
* 3-Oxopimeloyl-CoA => Glutaryl-CoA. 3-Oxopimeloyl-CoA + CoA <=> Glutaryl-CoA + Acetyl-CoA (R05586, EC 2.3.1.16). Catalysed by acetyl-CoA acyltransferase: ltp1, MMAN_28140, MMAN_28420, fadA6, MMAN_48210, MMAN_50710.
* Glutaryl-CoA => Crotonoyl-CoA. Glutaryl-CoA + Electron-transferring flavoprotein <=> Crotonoyl-CoA + Reduced electron-transferring flavoprotein + CO2 (R02488, EC 1.3.8.6). Catalysed by glutaryl-CoA dehydrogenase: fadE7 (MMAN_34940).
* Crotonoyl-CoA => (S)-3-Hydroxybutanoyl-CoA. (S)-3-Hydroxybutanoyl-CoA <=> Crotonoyl-CoA + H2O (R03026, EC 4.2.1.17). Catalysed by enoyl-CoA hydratase: echA17 (MMAN_00530), echA12 (MMAN_07070), echA14 (MMAN_24200), echA8 (MMAN_54270); 3-hydroxyacyl-CoA dehydrogenase / enoyl-CoA hydratase / 3-hydroxybutyryl-CoA epimerase: MMAN_51450.
* (S)-3-Hydroxybutanoyl-CoA => Acetoacetyl-CoA. (S)-3-Hydroxybutanoyl-CoA + NADP+ <=> Acetoacetyl-CoA + NADPH + H+ (R01976, EC 1.1.1.157). Catalysed by 3-hydroxybutyryl-CoA dehydrogenase: fadB2 (MMAN_33990).
* Acetoacetyl-CoA => Acetyl-CoA. 2 Acetyl-CoA <=> CoA + Acetoacetyl-CoA (R00238, EC 2.3.1.16, 2.3.1.9). Catalysed by acetyl-CoA C-acetyltransferase: fadA6, MMAN_48210, MMAN_10540, MMAN_12140, MMAN_19120, MMAN_21510, MMAN_25350, fadA4 (MMAN_25660), fadA2 (MMAN_36440), atoB_1 (MMAN_41100), MMAN_41140, MMAN_41460, MMAN_41860, ltp3 (MMAN_48420), atoB_2 (MMAN_50270), MMAN_51440, MMAN_52090, MMAN_52820, fadA3 (MMAN_54300), MMAN_57610; acetyl-CoA acyltransferase: ltp1, MMAN_28140, MMAN_28420, fadA6, MMAN_48210, MMAN_50710.
* 2,3-Dihydroxybenzoate => 3-Carboxy-2-hydroxymuconate semialdehyde. 2,3-Dihydroxybenzoate + Oxygen <=> 3-Carboxy-2-hydroxymuconate semialdehyde (R01507, EC 1.13.11.14). Catalysed by 2,3-dihydroxy-p-cumate/2,3-dihydroxybenzoate 3,4-dioxygenase: MMAN_42230.

This pathway is Benzoate degradation - Mycobacterium mantenii.
KEGG pathway mman00362
Class: Metabolism > Xenobiotics biodegradation and metabolism
